# Jcr4S27000.20 targets

Organism: Jatropha curcas
Source: PlantRegMap
Method: promoter scan with the factor's binding motif, no further support

Genes with the motif in their promoter (1269):
Jcr4S00003.430, Jcr4S00004.230, Jcr4S00007.90, Jcr4S00009.240, Jcr4S00013.150, Jcr4S00016.40, Jcr4S00027.230, Jcr4S00029.40, Jcr4S00031.60, Jcr4S00033.240, Jcr4S00033.280, Jcr4S00035.130, Jcr4S00037.290, Jcr4S00039.70, Jcr4S00043.70, Jcr4S00049.120, Jcr4S00057.110, Jcr4S00057.170, Jcr4S00057.80, Jcr4S00060.60, Jcr4S00066.250, Jcr4S00066.260, Jcr4S00070.80, Jcr4S00074.10, Jcr4S00074.20,
Jcr4S00079.130, Jcr4S00082.30, Jcr4S00087.140, Jcr4S00087.150, Jcr4S00090.40, Jcr4S00094.60, Jcr4S00100.90, Jcr4S00101.160, Jcr4S00103.10, Jcr4S00106.130, Jcr4S00108.20, Jcr4S00112.70, Jcr4S00120.70, Jcr4S00131.170, Jcr4S00135.110, Jcr4S00136.40, Jcr4S00136.60, Jcr4S00139.110, Jcr4S00146.50, Jcr4S00149.140, Jcr4S00149.40, Jcr4S00156.120, Jcr4S00157.40, Jcr4S00161.10, Jcr4S00170.90,
Jcr4S00194.30, Jcr4S00195.10, Jcr4S00205.90, Jcr4S00208.220, Jcr4S00209.160, Jcr4S00216.40, Jcr4S00217.110, Jcr4S00223.90, Jcr4S00230.80, Jcr4S00234.40, Jcr4S00235.20, Jcr4S00238.110, Jcr4S00238.60, Jcr4S00247.120, Jcr4S00249.110, Jcr4S00253.130, Jcr4S00253.150, Jcr4S00260.50, Jcr4S00264.10, Jcr4S00269.160, Jcr4S00269.50, Jcr4S00307.30, Jcr4S00312.110, Jcr4S00312.60, Jcr4S00326.30,
Jcr4S00337.50, Jcr4S00345.160, Jcr4S00348.70, Jcr4S00364.80, Jcr4S00380.70, Jcr4S00381.70, Jcr4S00383.20, Jcr4S00384.120, Jcr4S00387.10, Jcr4S00388.20, Jcr4S00391.50, Jcr4S00395.80, Jcr4S00408.40, Jcr4S00408.70, Jcr4S00415.40, Jcr4S00420.70, Jcr4S00424.130, Jcr4S00441.30, Jcr4S00446.30, Jcr4S00455.50, Jcr4S00456.80, Jcr4S00489.50, Jcr4S00497.30, Jcr4S00516.20, Jcr4S00520.140,
Jcr4S00524.90, Jcr4S00527.10, Jcr4S00541.90, Jcr4S00547.50, Jcr4S00574.110, Jcr4S00579.60, Jcr4S00583.30, Jcr4S00594.50, Jcr4S00606.40, Jcr4S00611.30, Jcr4S00615.70, Jcr4S00616.100, Jcr4S00616.40, Jcr4S00632.20, Jcr4S00639.30, Jcr4S00647.60, Jcr4S00649.20, Jcr4S00651.10, Jcr4S00651.90, Jcr4S00676.30, Jcr4S00677.120, Jcr4S00679.110, Jcr4S00696.20, Jcr4S00701.10, Jcr4S00707.90,
Jcr4S00727.10, Jcr4S00750.110, Jcr4S00752.110, Jcr4S00768.40, Jcr4S00801.20, Jcr4S00803.40, Jcr4S00825.10, Jcr4S00835.20, Jcr4S00845.110, Jcr4S00846.20, Jcr4S00846.40, Jcr4S00850.10, Jcr4S00869.40, Jcr4S00872.40, Jcr4S00874.90, Jcr4S00880.20, Jcr4S00880.50, Jcr4S00890.40, Jcr4S00895.40, Jcr4S00898.30, Jcr4S00898.40, Jcr4S00905.60, Jcr4S00907.20, Jcr4S00928.10, Jcr4S00984.60,
Jcr4S00989.50, Jcr4S00990.40, Jcr4S00998.60, Jcr4S01000.30, Jcr4S01004.30, Jcr4S01018.40, Jcr4S01050.30, Jcr4S01059.40, Jcr4S01061.10, Jcr4S01080.20, Jcr4S01106.100, Jcr4S01111.50, Jcr4S01111.60, Jcr4S01134.30, Jcr4S01142.100, Jcr4S01146.60, Jcr4S01149.30, Jcr4S01157.20, Jcr4S01161.20, Jcr4S01176.70, Jcr4S01180.60, Jcr4S01181.50, Jcr4S01193.40, Jcr4S01214.100, Jcr4S01215.160,
Jcr4S01220.40, Jcr4S01220.50, Jcr4S01223.20, Jcr4S01232.130, Jcr4S01255.20, Jcr4S01263.10, Jcr4S01274.50, Jcr4S01274.60, Jcr4S01276.10, Jcr4S01283.10, Jcr4S01292.60, Jcr4S01295.20, Jcr4S01302.80, Jcr4S01322.10, Jcr4S01322.60, Jcr4S01322.70, Jcr4S01337.30, Jcr4S01349.30, Jcr4S01352.40, Jcr4S01359.30, Jcr4S01369.40, Jcr4S01398.50, Jcr4S01414.80, Jcr4S01416.20, Jcr4S01429.30,
Jcr4S01445.60, Jcr4S01468.20, Jcr4S01470.20, Jcr4S01474.130, Jcr4S01478.90, Jcr4S01489.10, Jcr4S01502.10, Jcr4S01509.120, Jcr4S01537.10, Jcr4S01563.30, Jcr4S01574.30, Jcr4S01591.50, Jcr4S01592.30, Jcr4S01611.50, Jcr4S01632.30, Jcr4S01650.110, Jcr4S01651.80, Jcr4S01662.30, Jcr4S01672.10, Jcr4S01675.30, Jcr4S01684.40, Jcr4S01697.80, Jcr4S01704.20, Jcr4S01716.40, Jcr4S01718.20,
Jcr4S01736.10, Jcr4S01745.10, Jcr4S01753.30, Jcr4S01758.30, Jcr4S01760.20, Jcr4S01765.10, Jcr4S01770.40, Jcr4S01774.70, Jcr4S01797.20, Jcr4S01803.70, Jcr4S01824.20, Jcr4S01845.10, Jcr4S01862.90, Jcr4S01881.20, Jcr4S01887.30, Jcr4S01936.70, Jcr4S01938.20, Jcr4S01943.70, Jcr4S01973.10, Jcr4S01996.20, Jcr4S02009.60, Jcr4S02024.20, Jcr4S02026.40, Jcr4S02090.30, Jcr4S02095.20,
Jcr4S02096.10, Jcr4S02096.40, Jcr4S02104.10, Jcr4S02104.40, Jcr4S02119.30, Jcr4S02123.20, Jcr4S02130.50, Jcr4S02136.10, Jcr4S02145.30, Jcr4S02162.20, Jcr4S02185.50, Jcr4S02205.40, Jcr4S02205.50, Jcr4S02208.20, Jcr4S02260.10, Jcr4S02268.20, Jcr4S02269.30, Jcr4S02288.40, Jcr4S02288.50, Jcr4S02359.30, Jcr4S02369.60, Jcr4S02374.20, Jcr4S02466.20, Jcr4S02471.10, Jcr4S02485.30,
Jcr4S02497.20, Jcr4S02510.30, Jcr4S02539.50, Jcr4S02540.60, Jcr4S02542.20, Jcr4S02542.60, Jcr4S02545.60, Jcr4S02562.30, Jcr4S02570.40, Jcr4S02583.20, Jcr4S02592.40, Jcr4S02621.20, Jcr4S02640.50, Jcr4S02645.30, Jcr4S02686.30, Jcr4S02687.10, Jcr4S02687.20, Jcr4S02703.40, Jcr4S02720.30, Jcr4S02723.20, Jcr4S02731.10, Jcr4S02734.60, Jcr4S02762.80, Jcr4S02765.40, Jcr4S02797.10,
Jcr4S02827.10, Jcr4S02833.100, Jcr4S02834.30, Jcr4S02861.50, Jcr4S02862.100, Jcr4S02867.10, Jcr4S02875.10, Jcr4S02908.40, Jcr4S02917.30, Jcr4S02921.10, Jcr4S02932.20, Jcr4S02936.30, Jcr4S02941.40, Jcr4S02946.40, Jcr4S02989.70, Jcr4S03019.10, Jcr4S03046.90, Jcr4S03051.30, Jcr4S03051.50, Jcr4S03089.20, Jcr4S03093.10, Jcr4S03122.30, Jcr4S03140.10, Jcr4S03143.10, Jcr4S03153.40,
Jcr4S03183.50, Jcr4S03193.10, Jcr4S03197.20, Jcr4S03208.40, Jcr4S03221.10, Jcr4S03221.20, Jcr4S03223.40, Jcr4S03224.50, Jcr4S03235.10, Jcr4S03235.20, Jcr4S03255.20, Jcr4S03255.30, Jcr4S03293.20, Jcr4S03304.50, Jcr4S03325.50, Jcr4S03364.20, Jcr4S03369.20, Jcr4S03384.60, Jcr4S03385.30, Jcr4S03388.80, Jcr4S03388.90, Jcr4S03396.20, Jcr4S03406.70, Jcr4S03468.30, Jcr4S03474.40,
Jcr4S03491.20, Jcr4S03497.10, Jcr4S03531.20, Jcr4S03539.50, Jcr4S03569.30, Jcr4S03581.10, Jcr4S03613.10, Jcr4S03617.20, Jcr4S03634.50, Jcr4S03655.40, Jcr4S03656.10, Jcr4S03686.30, Jcr4S03692.40, Jcr4S03694.50, Jcr4S03699.10, Jcr4S03704.50, Jcr4S03713.20, Jcr4S03742.40, Jcr4S03744.20, Jcr4S03777.40, Jcr4S03778.40, Jcr4S03784.20, Jcr4S03839.20, Jcr4S03859.10, Jcr4S03863.20,
Jcr4S03867.10, Jcr4S03870.30, Jcr4S03872.10, Jcr4S03898.10, Jcr4S03902.40, Jcr4S03913.50, Jcr4S03927.10, Jcr4S03940.10, Jcr4S03940.20, Jcr4S03957.30, Jcr4S04006.10, Jcr4S04010.10, Jcr4S04079.20, Jcr4S04089.30, Jcr4S04127.10, Jcr4S04138.10, Jcr4S04148.10, Jcr4S04156.20, Jcr4S04186.50, Jcr4S04194.40, Jcr4S04203.20, Jcr4S04218.20, Jcr4S04221.10, Jcr4S04237.20, Jcr4S04240.20,
Jcr4S04245.10, Jcr4S04254.50, Jcr4S04256.20, Jcr4S04256.30, Jcr4S04285.30, Jcr4S04344.70, Jcr4S04362.50, Jcr4S04366.10, Jcr4S04378.20, Jcr4S04408.10, Jcr4S04408.70, Jcr4S04448.10, Jcr4S04506.20, Jcr4S04520.30, Jcr4S04534.10, Jcr4S04557.20, Jcr4S04570.10, Jcr4S04587.30, Jcr4S04588.10, Jcr4S04603.20, Jcr4S04672.20, Jcr4S04701.10, Jcr4S04727.30, Jcr4S04730.10, Jcr4S04735.10,
Jcr4S04745.20, Jcr4S04745.30, Jcr4S04746.20, Jcr4S04747.10, Jcr4S04779.30, Jcr4S04786.10, Jcr4S04788.20, Jcr4S04792.20, Jcr4S04800.10, Jcr4S04804.30, Jcr4S04824.10, Jcr4S04867.20, Jcr4S04873.30, Jcr4S04879.20, Jcr4S04918.30, Jcr4S04925.50, Jcr4S04947.10, Jcr4S04971.30, Jcr4S05070.50, Jcr4S05090.20, Jcr4S05111.40, Jcr4S05130.20, Jcr4S05179.10, Jcr4S05232.10, Jcr4S05254.10,
Jcr4S05255.40, Jcr4S05278.20, Jcr4S05298.50, Jcr4S05306.10, Jcr4S05310.30, Jcr4S05316.20, Jcr4S05342.60, Jcr4S05402.10, Jcr4S05439.20, Jcr4S05468.30, Jcr4S05497.30, Jcr4S05517.30, Jcr4S05528.10, Jcr4S05528.20, Jcr4S05532.50, Jcr4S05563.20, Jcr4S05579.30, Jcr4S05583.20, Jcr4S05604.20, Jcr4S05622.10, Jcr4S05622.30, Jcr4S05628.10, Jcr4S05643.30, Jcr4S05656.10, Jcr4S05770.30,
Jcr4S05815.60, Jcr4S05865.30, Jcr4S05948.10, Jcr4S05955.10, Jcr4S05989.40, Jcr4S06045.40, Jcr4S06055.20, Jcr4S06076.10, Jcr4S06094.20, Jcr4S06150.10, Jcr4S06166.20, Jcr4S06166.40, Jcr4S06190.20, Jcr4S06215.10, Jcr4S06231.20, Jcr4S06237.10, Jcr4S06249.20, Jcr4S06291.10, Jcr4S06297.10, Jcr4S06308.40, Jcr4S06311.70, Jcr4S06315.30, Jcr4S06323.40, Jcr4S06348.10, Jcr4S06370.10,
Jcr4S06389.20, Jcr4S06436.20, Jcr4S06455.20, Jcr4S06505.20, Jcr4S06703.40, Jcr4S06790.60, Jcr4S06800.20, Jcr4S06812.10, Jcr4S06826.20, Jcr4S06827.10, Jcr4S06827.20, Jcr4S06831.10, Jcr4S06833.10, Jcr4S06845.20, Jcr4S06868.30, Jcr4S06889.10, Jcr4S06897.20, Jcr4S06936.20, Jcr4S06943.40, Jcr4S06969.20, Jcr4S06971.10, Jcr4S06975.10, Jcr4S06983.30, Jcr4S06986.20, Jcr4S06987.10,
Jcr4S07001.10, Jcr4S07005.20, Jcr4S07015.20, Jcr4S07079.40, Jcr4S07120.30, Jcr4S07128.10, Jcr4S07152.10, Jcr4S07158.20, Jcr4S07174.30, Jcr4S07191.10, Jcr4S07212.20, Jcr4S07216.40, Jcr4S07263.20, Jcr4S07266.10, Jcr4S07267.60, Jcr4S07275.10, Jcr4S07276.10, Jcr4S07278.50, Jcr4S07282.40, Jcr4S07298.10, Jcr4S07409.10, Jcr4S07421.10, Jcr4S07463.10, Jcr4S07463.20, Jcr4S07502.10,
Jcr4S07518.20, Jcr4S07589.20, Jcr4S07592.20, Jcr4S07622.20, Jcr4S07622.30, Jcr4S07630.10, Jcr4S07655.10, Jcr4S07657.30, Jcr4S07735.20, Jcr4S07735.30, Jcr4S07854.60, Jcr4S07855.20, Jcr4S07865.20, Jcr4S07871.10, Jcr4S07893.30, Jcr4S07942.10, Jcr4S07955.20, Jcr4S07998.20, Jcr4S08012.20, Jcr4S08031.30, Jcr4S08031.50, Jcr4S08044.20, Jcr4S08059.10, Jcr4S08103.10, Jcr4S08126.10,
Jcr4S08150.20, Jcr4S08203.20, Jcr4S08218.30, Jcr4S08228.10, Jcr4S08249.30, Jcr4S08252.30, Jcr4S08258.40, Jcr4S08290.10, Jcr4S08299.20, Jcr4S08306.20, Jcr4S08311.10, Jcr4S08315.10, Jcr4S08325.20, Jcr4S08338.40, Jcr4S08348.20, Jcr4S08349.20, Jcr4S08357.50, Jcr4S08368.30, Jcr4S08424.10, Jcr4S08471.10, Jcr4S08496.10, Jcr4S08533.20, Jcr4S08541.20, Jcr4S08541.30, Jcr4S08550.20,
Jcr4S08554.10, Jcr4S08567.10, Jcr4S08655.30, Jcr4S08674.10, Jcr4S08715.10, Jcr4S08752.30, Jcr4S08755.10, Jcr4S08758.20, Jcr4S08769.20, Jcr4S08825.10, Jcr4S08899.10, Jcr4S08943.10, Jcr4S09055.10, Jcr4S09111.20, Jcr4S09136.20, Jcr4S09137.10, Jcr4S09181.20, Jcr4S09212.10, Jcr4S09253.10, Jcr4S09264.30, Jcr4S09266.10, Jcr4S09308.30, Jcr4S09319.30, Jcr4S09343.30, Jcr4S09348.50,
Jcr4S09348.70, Jcr4S09349.10, Jcr4S09352.90, Jcr4S09366.30, Jcr4S09377.30, Jcr4S09395.10, Jcr4S09408.20, Jcr4S09411.10, Jcr4S09414.20, Jcr4S09441.10, Jcr4S09442.60, Jcr4S09450.10, Jcr4S09451.10, Jcr4S09468.30, Jcr4S09509.30, Jcr4S09538.30, Jcr4S09567.20, Jcr4S09576.50, Jcr4S09589.30, Jcr4S09601.10, Jcr4S09613.20, Jcr4S09658.20, Jcr4S09668.10, Jcr4S09705.40, Jcr4S09714.10,
Jcr4S09734.10, Jcr4S09749.20, Jcr4S09750.10, Jcr4S09752.30, Jcr4S09754.10, Jcr4S09756.60, Jcr4S09756.70, Jcr4S09781.10, Jcr4S09782.30, Jcr4S09811.10, Jcr4S09815.20, Jcr4S09821.20, Jcr4S09865.10, Jcr4S09865.30, Jcr4S09959.30, Jcr4S09970.10, Jcr4S10077.20, Jcr4S10193.20, Jcr4S10193.30, Jcr4S10198.20, Jcr4S10259.10, Jcr4S10347.10, Jcr4S10347.20, Jcr4S10443.10, Jcr4S10514.20,
Jcr4S10514.30, Jcr4S10519.40, Jcr4S10519.50, Jcr4S10529.20, Jcr4S10529.30, Jcr4S10587.10, Jcr4S10746.10, Jcr4S10787.10, Jcr4S10806.10, Jcr4S10823.20, Jcr4S10832.10, Jcr4S10890.10, Jcr4S10903.10, Jcr4S10908.10, Jcr4S10960.10, Jcr4S10985.30, Jcr4S11022.20, Jcr4S11046.40, Jcr4S11055.40, Jcr4S11085.10, Jcr4S11091.10, Jcr4S11091.20, Jcr4S11118.10, Jcr4S11140.20, Jcr4S11149.20,
Jcr4S11168.10, Jcr4S11179.10, Jcr4S11181.10, Jcr4S11277.10, Jcr4S11277.20, Jcr4S11340.10, Jcr4S11400.40, Jcr4S11402.20, Jcr4S11405.20, Jcr4S11410.50, Jcr4S11436.40, Jcr4S11445.20, Jcr4S11461.30, Jcr4S11496.20, Jcr4S11507.20, Jcr4S11510.20, Jcr4S11511.20, Jcr4S11516.40, Jcr4S11517.20, Jcr4S11600.10, Jcr4S11610.20, Jcr4S11622.20, Jcr4S11648.20, Jcr4S11764.40, Jcr4S11804.10,
Jcr4S11868.10, Jcr4S11918.10, Jcr4S11926.10, Jcr4S11953.10, Jcr4S11984.10, Jcr4S12021.20, Jcr4S12073.20, Jcr4S12246.10, Jcr4S12298.10, Jcr4S12323.10, Jcr4S12396.20, Jcr4S12539.30, Jcr4S12559.20, Jcr4S12590.30, Jcr4S12672.10, Jcr4S12722.10, Jcr4S12747.10, Jcr4S12780.10, Jcr4S12791.20, Jcr4S12801.10, Jcr4S12872.10, Jcr4S12930.10, Jcr4S12936.20, Jcr4S12968.10, Jcr4S12971.10,
Jcr4S13010.20, Jcr4S13022.10, Jcr4S13053.50, Jcr4S13054.10, Jcr4S13058.40, Jcr4S13061.20, Jcr4S13063.50, Jcr4S13065.30, Jcr4S13077.20, Jcr4S13112.20, Jcr4S13113.20, Jcr4S13132.10, Jcr4S13141.10, Jcr4S13160.10, Jcr4S13166.10, Jcr4S13179.30, Jcr4S13218.10, Jcr4S13222.10, Jcr4S13249.10, Jcr4S13259.20, Jcr4S13352.20, Jcr4S13367.10, Jcr4S13376.20, Jcr4S13394.20, Jcr4S13403.40,
Jcr4S13444.30, Jcr4S13450.20, Jcr4S13460.20, Jcr4S13464.10, Jcr4S13495.30, Jcr4S13501.30, Jcr4S13532.20, Jcr4S13599.40, Jcr4S13619.30, Jcr4S13630.10, Jcr4S13643.10, Jcr4S13688.30, Jcr4S13719.40, Jcr4S13734.30, Jcr4S13775.20, Jcr4S13815.60, Jcr4S13822.50, Jcr4S13850.20, Jcr4S13869.30, Jcr4S13886.10, Jcr4S13905.10, Jcr4S13934.10, Jcr4S13976.20, Jcr4S13977.10, Jcr4S14017.10,
Jcr4S14023.10, Jcr4S14093.10, Jcr4S14148.10, Jcr4S14159.10, Jcr4S14175.20, Jcr4S14219.10, Jcr4S14260.10, Jcr4S14369.40, Jcr4S14437.10, Jcr4S14610.10, Jcr4S14669.10, Jcr4S14766.10, Jcr4S14855.10, Jcr4S14946.10, Jcr4S15026.10, Jcr4S15040.10, Jcr4S15066.10, Jcr4S15183.10, Jcr4S15191.10, Jcr4S15213.20, Jcr4S15222.10, Jcr4S15226.10, Jcr4S15361.20, Jcr4S15395.10, Jcr4S15430.10,
Jcr4S15553.10, Jcr4S15647.10, Jcr4S15651.30, Jcr4S15685.30, Jcr4S15832.10, Jcr4S15848.30, Jcr4S15867.10, Jcr4S15867.30, Jcr4S15872.10, Jcr4S15875.20, Jcr4S15897.10, Jcr4S15904.30, Jcr4S15905.20, Jcr4S15926.20, Jcr4S16026.20, Jcr4S16027.20, Jcr4S16034.10, Jcr4S16040.10, Jcr4S16057.20, Jcr4S16062.20, Jcr4S16080.20, Jcr4S16144.10, Jcr4S16176.10, Jcr4S16178.30, Jcr4S16179.10,
Jcr4S16236.10, Jcr4S16245.10, Jcr4S16258.10, Jcr4S16302.10, Jcr4S16312.10, Jcr4S16408.10, Jcr4S16426.20, Jcr4S16427.10, Jcr4S16507.20, Jcr4S16522.20, Jcr4S16533.10, Jcr4S16579.20, Jcr4S16608.10, Jcr4S16615.40, Jcr4S16615.60, Jcr4S16618.30, Jcr4S16653.20, Jcr4S16669.40, Jcr4S16675.10, Jcr4S16694.10, Jcr4S16836.10, Jcr4S16844.10, Jcr4S16863.30, Jcr4S16877.30, Jcr4S16877.50,
Jcr4S16897.20, Jcr4S16951.10, Jcr4S16951.20, Jcr4S16952.30, Jcr4S16959.20, Jcr4S16970.10, Jcr4S16997.10, Jcr4S16997.20, Jcr4S17014.20, Jcr4S17047.20, Jcr4S17173.20, Jcr4S17253.10, Jcr4S17529.10, Jcr4S17670.10, Jcr4S17746.10, Jcr4S17987.10, Jcr4S18013.10, Jcr4S18205.10, Jcr4S18289.10, Jcr4S18370.10, Jcr4S18379.30, Jcr4S18407.10, Jcr4S18439.10, Jcr4S18466.10, Jcr4S18531.10,
Jcr4S18578.10, Jcr4S18633.10, Jcr4S18671.10, Jcr4S18722.10, Jcr4S18722.20, Jcr4S18726.10, Jcr4S18908.10, Jcr4S19135.10, Jcr4S19160.10, Jcr4S19171.20, Jcr4S19199.10, Jcr4S19220.10, Jcr4S19345.20, Jcr4S19397.10, Jcr4S19425.10, Jcr4S19517.10, Jcr4S19620.10, Jcr4S19632.10, Jcr4S19649.10, Jcr4S19681.40, Jcr4S19726.10, Jcr4S19803.20, Jcr4S20016.30, Jcr4S20016.40, Jcr4S20046.20,
Jcr4S20064.10, Jcr4S20064.20, Jcr4S20073.10, Jcr4S20082.10, Jcr4S20085.20, Jcr4S20097.20, Jcr4S20103.10, Jcr4S20132.20, Jcr4S20180.20, Jcr4S20202.10, Jcr4S20207.10, Jcr4S20229.20, Jcr4S20277.20, Jcr4S20279.10, Jcr4S20281.20, Jcr4S20288.40, Jcr4S20305.30, Jcr4S20329.10, Jcr4S20359.10, Jcr4S20372.10, Jcr4S20400.30, Jcr4S20426.20, Jcr4S20458.20, Jcr4S20461.20, Jcr4S20467.20,
Jcr4S20511.30, Jcr4S20511.40, Jcr4S20517.20, Jcr4S20522.20, Jcr4S20539.10, Jcr4S20540.10, Jcr4S20568.10, Jcr4S20587.10, Jcr4S20587.20, Jcr4S20592.10, Jcr4S20611.10, Jcr4S20665.10, Jcr4S20733.30, Jcr4S20737.50, Jcr4S20755.10, Jcr4S20757.20, Jcr4S20785.10, Jcr4S20794.30, Jcr4S20842.10, Jcr4S20875.20, Jcr4S20950.10, Jcr4S21000.10, Jcr4S21018.40, Jcr4S21050.10, Jcr4S21053.20,
Jcr4S21058.10, Jcr4S21061.10, Jcr4S21151.20, Jcr4S21160.10, Jcr4S21287.10, Jcr4S21323.10, Jcr4S21382.10, Jcr4S21394.20, Jcr4S21416.20, Jcr4S21457.10, Jcr4S21462.50, Jcr4S21535.10, Jcr4S21535.30, Jcr4S21550.20, Jcr4S21568.20, Jcr4S21577.20, Jcr4S21583.20, Jcr4S21586.10, Jcr4S21597.10, Jcr4S21607.10, Jcr4S21620.10, Jcr4S21847.10, Jcr4S21935.10, Jcr4S22100.10, Jcr4S22247.10,
Jcr4S22320.20, Jcr4S22440.10, Jcr4S22574.10, Jcr4S22802.10, Jcr4S22901.10, Jcr4S23003.10, Jcr4S23138.20, Jcr4S23174.10, Jcr4S23320.10, Jcr4S23545.10, Jcr4S24124.10, Jcr4S24210.10, Jcr4S24307.10, Jcr4S24318.10, Jcr4S24337.10, Jcr4S24459.20, Jcr4S24498.10, Jcr4S24560.10, Jcr4S24598.20, Jcr4S24671.10, Jcr4S25023.10, Jcr4S25030.10, Jcr4S25072.10, Jcr4S25136.10, Jcr4S25350.10,
Jcr4S25384.20, Jcr4S25416.20, Jcr4S25432.10, Jcr4S25516.10, Jcr4S25519.10, Jcr4S25608.20, Jcr4S25684.10, Jcr4S25852.10, Jcr4S25876.20, Jcr4S25955.20, Jcr4S26014.10, Jcr4S26138.10, Jcr4S26162.10, Jcr4S26175.10, Jcr4S26176.20, Jcr4S26237.10, Jcr4S26375.10, Jcr4S26395.30, Jcr4S26407.40, Jcr4S26419.10, Jcr4S26468.10, Jcr4S26497.20, Jcr4S26500.10, Jcr4S26513.10, Jcr4S26536.30,
Jcr4S26546.20, Jcr4S26557.30, Jcr4S26608.10, Jcr4S26685.20, Jcr4S26731.10, Jcr4S26754.10, Jcr4S26755.10, Jcr4S26835.20, Jcr4S26853.20, Jcr4S26862.10, Jcr4S26863.20, Jcr4S26865.10, Jcr4S26925.20, Jcr4S26937.40, Jcr4S26972.10, Jcr4S26995.10, Jcr4S27022.10, Jcr4S27090.20, Jcr4S27093.10, Jcr4S27156.30, Jcr4S27160.10, Jcr4S27179.20, Jcr4S27210.10, Jcr4S27233.20, Jcr4S27253.10,
Jcr4S27264.10, Jcr4S27318.10, Jcr4S27328.10, Jcr4S27355.10, Jcr4S27359.10, Jcr4S27361.20, Jcr4S27381.20, Jcr4S27388.10, Jcr4S27414.10, Jcr4S27431.20, Jcr4S27463.20, Jcr4S27474.10, Jcr4S27539.40, Jcr4S27571.20, Jcr4S27571.30, Jcr4S27582.20, Jcr4S27614.10, Jcr4S27617.10, Jcr4S27667.10, Jcr4S27667.20, Jcr4S27676.10, Jcr4S27719.10, Jcr4S27769.10, Jcr4S27795.10, Jcr4S27815.10,
Jcr4S27829.10, Jcr4S27842.10, Jcr4S27862.50, Jcr4S27883.10, Jcr4S27937.20, Jcr4S28032.10, Jcr4S28121.10, Jcr4S28176.10, Jcr4S28177.20, Jcr4S28183.10, Jcr4S28200.10, Jcr4S28227.30, Jcr4S28263.40, Jcr4S28332.40, Jcr4S28333.20, Jcr4S28354.10, Jcr4S28359.20, Jcr4S28398.10, Jcr4S28410.10, Jcr4S28477.10, Jcr4S28484.20, Jcr4S28522.10, Jcr4S28536.30, Jcr4S28564.20, Jcr4S28574.10,
Jcr4S28583.20, Jcr4S28626.10, Jcr4U28768.10, Jcr4U28804.10, Jcr4U28823.10, Jcr4U28829.10, Jcr4U28853.10, Jcr4U28880.20, Jcr4U28881.30, Jcr4U28899.10, Jcr4U28903.10, Jcr4U28917.10, Jcr4U28922.50, Jcr4U28938.30, Jcr4U28942.30, Jcr4U29004.20, Jcr4U29015.10, Jcr4U29029.10, Jcr4U29031.40, Jcr4U29054.10, Jcr4U29069.10, Jcr4U29076.10, Jcr4U29105.20, Jcr4U29106.10, Jcr4U29110.30,
Jcr4U29175.20, Jcr4U29181.20, Jcr4U29191.10, Jcr4U29271.10, Jcr4U29282.10, Jcr4U29297.10, Jcr4U29315.20, Jcr4U29339.10, Jcr4U29390.20, Jcr4U29391.30, Jcr4U29424.30, Jcr4U29443.10, Jcr4U29533.10, Jcr4U29583.20, Jcr4U29646.10, Jcr4U29687.10, Jcr4U29709.10, Jcr4U29782.10, Jcr4U29810.10, Jcr4U29876.30, Jcr4U29900.20, Jcr4U30018.10, Jcr4U30049.10, Jcr4U30324.10, Jcr4U30527.10,
Jcr4U30544.10, Jcr4U30549.10, Jcr4U30582.20, Jcr4U30616.10, Jcr4U30627.10, Jcr4U30653.10, Jcr4U30653.20, Jcr4U30704.20, Jcr4U30714.10, Jcr4U30805.20, Jcr4U30821.10, Jcr4U30838.10, Jcr4U30844.10, Jcr4U30879.10, Jcr4U30881.10, Jcr4U30891.10, Jcr4U30965.20, Jcr4U31021.30, Jcr4U31025.20, Jcr4U31075.20, Jcr4U31082.30, Jcr4U31135.30, Jcr4U31158.10, Jcr4U31180.20, Jcr4U31181.20,
Jcr4U31184.10, Jcr4U31198.20, Jcr4U31206.10, Jcr4U31239.10, Jcr4U31372.10, Jcr4U31429.10, Jcr4U31607.10, Jcr4U31724.10, Jcr4U31752.10, Jcr4U31851.20, Jcr4U31892.10, Jcr4U31923.10, Jcr4U31994.10, Jcr4U32075.10, Jcr4U32176.10, Jcr4U32193.10, Jcr4U32201.10, Jcr4U32378.10, Jcr4U32465.10, Jcr4U32484.10, Jcr4U32532.10, Jcr4U32719.10, Jcr4U32731.10, Jcr4U32901.10, Jcr4U32905.10,
Jcr4U32925.10, Jcr4U32966.10, Jcr4U33107.10, Jcr4U33141.10, Jcr4U33172.10, Jcr4U33184.10, Jcr4U33184.20, Jcr4U33186.10, Jcr4U33372.20, Jcr4U33392.10, Jcr4U33477.10, Jcr4U33766.10, Jcr4U34054.10, Jcr4U34133.10, Jcr4U34232.10, Jcr4U34339.10, Jcr4U34394.10, Jcr4U34595.10, Jcr4U34707.10, Jcr4U34735.10, Jcr4U34976.10, Jcr4U35157.20, Jcr4U35445.10, Jcr4U35642.10, Jcr4U35686.10,
Jcr4U35833.10, Jcr4U36280.10, Jcr4U36368.10, Jcr4U36522.10, Jcr4U36661.10, Jcr4U36972.10, Jcr4U37089.10, Jcr4U37211.10, Jcr4U37316.10, Jcr4U37339.10, Jcr4U37578.10, Jcr4U37687.10, Jcr4U37792.20, Jcr4U37814.10, Jcr4U37815.10, Jcr4U37969.10, Jcr4U37988.10, Jcr4U38003.10, Jcr4U39133.10
